Carbohydrate metabolism > sucrose metabolism > degradation > invertase activities > acid beta-fructofuranosidase (VIN)
Helianthus annuus, MapMan bin assignment (PLAZA 5.0)

Identifier: 3.1.4.1.2
Parent bin: Carbohydrate metabolism > sucrose metabolism > degradation > invertase activities

Genes assigned to this bin (11):
HanXRQChr07g0203641, HanXRQChr15g0493771, HanXRQChr09g0262031, HanXRQChr07g0205891, HanXRQChr15g0493781, HanXRQChr07g0203661, HanXRQChr17g0550731, HanXRQChr14g0461441, HanXRQChr14g0460131, HanXRQChr03g0087861, HanXRQChr10g0290911
